A KEGG organism pathway
Organism: Enterobacter dykesii (Prokaryotes > Bacteria > Enterobacteria > Enterobacter)
Genes are placed on KEGG's reference pathway by orthology. The organism may not use every step.

Genes
* fliE (F0320_13575): (GenBank) flagellar hook-basal body complex protein FliE [K02408]
* fliF (F0320_13580): (GenBank) flagellar basal-body MS-ring/collar protein FliF [K02409]
* fliG (F0320_13585): (GenBank) flagellar motor switch protein FliG [K02410]
* fliH (F0320_13590): (GenBank) flagellar assembly protein FliH [K02411]
* fliI (F0320_13595): (GenBank) flagellar protein export ATPase FliI [K02412; EC 7.4.2.8]
* fliJ (F0320_13600): (GenBank) flagellar export protein FliJ [K02413]
* fliK (F0320_13605): (GenBank) flagellar hook length control protein FliK [K02414]
* fliL (F0320_13610): (GenBank) flagellar basal body-associated protein FliL [K02415]
* fliM (F0320_13615): (GenBank) flagellar motor switch protein FliM [K02416]
* fliN (F0320_13620): (GenBank) flagellar motor switch protein FliN [K02417]
* fliO (F0320_13625): (GenBank) flagellar biosynthetic protein FliO [K02418]
* fliP (F0320_13630): (GenBank) flagellar type III secretion system pore protein FliP [K02419]
* fliQ (F0320_13635): (GenBank) flagellar biosynthesis protein FliQ [K02420]
* F0320_13220: flagellar protein FlhE [K03516]
* flhA (F0320_13225): (GenBank) flagellar biosynthesis protein FlhA [K02400]
* flhB (F0320_13230): (GenBank) flagellar biosynthesis protein FlhB [K02401]
* flgA (F0320_07810): (GenBank) flagellar basal body P-ring formation chaperone FlgA [K02386]
* flgB (F0320_07815): (GenBank) flagellar basal body rod protein FlgB [K02387]
* flgC (F0320_07820): (GenBank) flagellar basal body rod protein FlgC [K02388]
* flgD (F0320_07825): (GenBank) flagellar hook assembly protein FlgD [K02389]
* flgE (F0320_07830): (GenBank) flagellar hook protein FlgE [K02390]
* F0320_07835: flagellar basal body rod protein FlgF [K02391]
* flgG (F0320_07840): (GenBank) flagellar basal-body rod protein FlgG [K02392]
* flgH (F0320_07845): (GenBank) flagellar basal body L-ring protein FlgH [K02393]
* F0320_07850: flagellar basal body P-ring protein FlgI [K02394]
* flgJ (F0320_07855): (GenBank) flagellar assembly peptidoglycan hydrolase FlgJ [K02395]
* flgK (F0320_07860): (GenBank) flagellar hook-associated protein FlgK [K02396]
* flgL (F0320_07865): (GenBank) flagellar hook-associated protein FlgL [K02397]
* F0320_13545: flagellin [K02406]
* fliD (F0320_13550): (GenBank) flagellar filament capping protein FliD [K02407]
* fliS (F0320_13555): (GenBank) flagellar export chaperone FliS [K02422]
* fliT (F0320_13560): (GenBank) flagella biosynthesis regulatory protein FliT [K02423]
* motA (F0320_13330): (GenBank) flagellar motor stator protein MotA [K02556]
* motB (F0320_13325): (GenBank) flagellar motor protein MotB [K02557]
* flgM (F0320_07805): (GenBank) flagellar biosynthesis anti-sigma factor FlgM [K02398]
* flgN (F0320_07800): (GenBank) flagella biosynthesis chaperone FlgN [K02399]
* tcyJ (F0320_13500): (GenBank) cystine ABC transporter substrate-binding protein [K02424]
* fliZ (F0320_13505): (GenBank) flagella biosynthesis regulatory protein FliZ [K02425]
* rpoD (F0320_18430): (GenBank) RNA polymerase sigma factor RpoD [K03086]
* flhD (F0320_13340): (GenBank) flagellar transcriptional regulator FlhD [K02403]
* flhC (F0320_13335): (GenBank) flagellar transcriptional regulator FlhC [K02402]
* rpoN (F0320_19180): (GenBank) RNA polymerase factor sigma-54 [K03092]
* F0320_13510: RNA polymerase sigma factor FliA [K02405]

This pathway is Flagellar assembly - Enterobacter dykesii.
KEGG pathway edy02040
Class: Cellular Processes > Cell motility
